MapMan bin: Cell wall organisation > pectin > xylogalacturonan > biosynthesis > xylogalacturonan xylosyltransferase
Species: Zea mays
Database: MapMan bin assignment (PLAZA 5.0)
Identifier: 21.3.4.1.1
Parent bin: Cell wall organisation > pectin > xylogalacturonan > biosynthesis

Genes assigned to this bin (3):
- LOC103627408 (probable glycosyltransferase At5g20260)
- LOC103632072 (probable glycosyltransferase)
- LOC103639747 (probable glycosyltransferase At5g25310)
